L-valine degradation in Streptomyces prasinopilosus

Class: Amino-acid degradation. Proteins placed by automatic annotation (unreviewed entries).

Member: valine dehydrogenase (NAD(+)) (EC 1.4.1.23). Genes: SAMN05216505_11444 (A0A1G6Z117)
  L-valine + NAD(+) + H2O = 3-methyl-2-oxobutanoate + NH4(+) + NADH + H(+) [RHEA:30763]
